NAD(+) biosynthesis in Salegentibacter agarivorans

Class: Cofactor biosynthesis. Proteins placed by automatic annotation (unreviewed entries).

Sub-pathway: iminoaspartate from L-aspartate (oxidase route)
Step 1 of 1: L-aspartate oxidase (EC 1.4.3.16). Genes: SAMN04488033_12042 (A0A1I2NJM0)
  L-aspartate + O2 = iminosuccinate + H2O2 [RHEA:25876]

Sub-pathway: nicotinate D-ribonucleotide from nicotinate
Step 1 of 1: nicotinate phosphoribosyltransferase (EC 6.3.4.21). Genes: SAMN04488033_11228 (A0A1I2M7E0)
  5-phospho-alpha-D-ribose 1-diphosphate + nicotinate + ATP + H2O = nicotinate beta-D-ribonucleotide + ADP + phosphate + diphosphate [RHEA:36163]

Sub-pathway: quinolinate from L-kynurenine
Step 1 of 3: kynurenine 3-monooxygenase (EC 1.14.13.9). Genes: kmo (SAMN04488033_10153, A0A1I2JUY0)
  L-kynurenine + NADPH + O2 + H(+) = 3-hydroxy-L-kynurenine + NADP(+) + H2O [RHEA:20545]
Step 2 of 3: kynureninase (EC 3.7.1.3). Genes: kynU (SAMN04488033_10144, A0A1I2JYW6)
  3-hydroxy-L-kynurenine + H2O = 3-hydroxyanthranilate + L-alanine + H(+) [RHEA:25143]
  L-kynurenine + H2O = anthranilate + L-alanine + H(+) [RHEA:16813]
Step 3 of 3: 3-hydroxyanthranilate 3,4-dioxygenase (EC 1.13.11.6). Genes: nbaC (SAMN04488033_112106, A0A1I2MH66)
  3-hydroxyanthranilate + O2 = (2Z,4Z)-2-amino-3-carboxymuconate 6-semialdehyde [RHEA:17953]

Sub-pathway: quinolinate from iminoaspartate
Step 1 of 1: quinolinate synthase (EC 2.5.1.72). Genes: nadA (SAMN04488033_12043, A0A1I2NJN8)
  iminosuccinate + dihydroxyacetone phosphate = quinolinate + phosphate + 2 H2O + H(+) [RHEA:25888]

Sub-pathway: nicotinate D-ribonucleotide from quinolinate
Step 1 of 1: nicotinate-nucleotide diphosphorylase (carboxylating) (EC 2.4.2.19). Genes: SAMN04488033_13820 (A0A1I2PYT5)
  nicotinate beta-D-ribonucleotide + CO2 + diphosphate = quinolinate + 5-phospho-alpha-D-ribose 1-diphosphate + 2 H(+) [RHEA:12733]

Sub-pathway: deamido-NAD(+) from nicotinate D-ribonucleotide
Step 1 of 1: nicotinate-nucleotide adenylyltransferase (EC 2.7.7.18). Genes: nadD (SAMN04488033_11281, A0A1I2MF54)
  nicotinate beta-D-ribonucleotide + ATP + H(+) = deamido-NAD(+) + diphosphate [RHEA:22860]

Sub-pathway: NAD(+) from deamido-NAD(+) (ammonia route)
Step 1 of 1: NAD(+) synthase (EC 6.3.1.5). Genes: SAMN04488033_10969 (A0A1I2LK53)
  deamido-NAD(+) + NH4(+) + ATP = AMP + diphosphate + NAD(+) + H(+) [RHEA:21188]
